# Photosynthesis > photophosphorylation > photosystem II > photosynthetic acclimation > acclimation factor activities > acclimation factor (APE)

Organism: Asparagus officinalis
Source: MapMan bin assignment (PLAZA 5.0)

Genes assigned to this bin (1):
- evm.TU.AsparagusV1_05.743.V1.1

Identifier: 1.1.1.5.5.2
Parent bin: Photosynthesis > photophosphorylation > photosystem II > photosynthetic acclimation > acclimation factor activities
